One subsystem of EMBL GEMs Thiothrix lacustris DSM 21227, a genome-scale metabolic model of Thiothrix lacustris DSM 21227: 3 reactions and 3 genes.
The model file names no subsystems; reactions are grouped by the subsystem or pathway that their identifiers have in BiGG, VMH, KEGG or MetaCyc, so a group may be only a fragment of its pathway.

1. Pyruvate carboxylase, EC 6.4.1.1
   ATP + Bicarbonate + Pyruvate -> ADP + H+ + Oxaloacetate + Phosphate  (cytosol)
   Genes: WP_028489040.1

2. Pyruvate dehydrogenase (dihydrolipoamide dehydrogenase) reversible, EC 1.8.1.4
   NAD+ + Dihydrolipoamide -> H+ + NADH + Lipoamide  (cytosol)
   Genes: WP_028487951.1

3. Oxoglutarate dehydrogenase (lipoamide), EC 1.2.4.2
   2-Oxoglutarate + H+ + Lipoamide <-> CO2 + S Succinyldihydrolipoamide  (cytosol)
   Genes: WP_028487800.1

Genes: WP_028487800.1, WP_028489040.1, WP_028487951.1

Subsystem: TCA cycle